UDP-alpha-D-xylose biosynthesis in Fusarium acutatum

Class: Nucleotide-sugar biosynthesis. Proteins placed by automatic annotation (unreviewed entries).

Other members. Genes: FACUT_6844 (A0A8H4JQY7)
